Predicted complex CABCOCO1-CHID1-CHPF2-COL9A2 and others
Organism: Homo sapiens
Complex Portal accession: CPX-26144

Components:
1. MAN2B1 (Lysosomal alpha-mannosidase, UniProt O00754)
2. IGSF3 (Immunoglobulin superfamily member 3, UniProt O75054)
3. MYCBP2 (E3 ubiquitin-protein ligase MYCBP2, UniProt O75592)
4. ECEL1 (Endothelin-converting enzyme-like 1, UniProt O95672)
5. OLFM2 (Noelin-2, UniProt O95897)
6. CRP (C-reactive protein, UniProt P02741)
7. PVR (Poliovirus receptor, UniProt P15151)
8. FUS (RNA-binding protein FUS, UniProt P35637)
9. NOTCH1 (Neurogenic locus notch homolog protein 1, UniProt P46531)
10. PPM1F (Protein phosphatase 1F, UniProt P49593)
11. SMAD3 (SMAD family member 3, UniProt P84022)
12. TPBG (Trophoblast glycoprotein, UniProt Q13641)
13. COL9A2 (Collagen alpha-2(IX) chain, UniProt Q14055)
14. MGAT5B (Alpha-1,6-mannosylglycoprotein 6-beta-N-acetylglucosaminyltransferase B, UniProt Q3V5L5)
15. ZNF672 (Zinc finger protein 672, UniProt Q499Z4)
16. OLFML2A (Olfactomedin-like protein 2A, UniProt Q68BL7)
17. POGLUT2 (Protein O-glucosyltransferase 2, UniProt Q6UW63)
18. ZNF627 (Zinc finger protein 627, UniProt Q7L945)
19. POGLUT3 (Protein O-glucosyltransferase 3, UniProt Q7Z4H8)
20. SLFN11 (Schlafen family member 11, UniProt Q7Z7L1)
21. PRPF39 (Pre-mRNA-processing factor 39, UniProt Q86UA1)
22. CABCOCO1 (Ciliary-associated calcium-binding coiled-coil protein 1, UniProt Q8IVU9)
23. RBM12B (RNA-binding protein 12B, UniProt Q8IXT5)
24. TTC13 (Tetratricopeptide repeat protein 13, UniProt Q8NBP0)
25. DBF4B (Protein DBF4 homolog B, UniProt Q8NFT6)
26. NXPE3 (NXPE family member 3, UniProt Q969Y0)
27. ZBTB9 (Zinc finger and BTB domain-containing protein 9, UniProt Q96C00)
28. VWCE (von Willebrand factor C and EGF domain-containing protein, UniProt Q96DN2)
29. CHID1 (Chitinase domain-containing protein 1, UniProt Q9BWS9)
30. TRNAU1AP (tRNA selenocysteine 1-associated protein 1, UniProt Q9NX07)
31. TENM3 (Teneurin-3, UniProt Q9P273)
32. CHPF2 (Chondroitin polymerizing factor 2, non-catalytic subunit, UniProt Q9P2E5)
33. PLXNA1 (Plexin-A1, UniProt Q9UIW2)
34. FBXO2 (F-box only protein 2, UniProt Q9UK22)
35. SUFU (Suppressor of fused homolog, UniProt Q9UMX1)
36. DERA (Deoxyribose-phosphate aldolase, UniProt Q9Y315)
37. NAALAD2 (N-acetylated-alpha-linked acidic dipeptidase 2, UniProt Q9Y3Q0)
38. ZNF451 (E3 SUMO-protein ligase ZNF451, UniProt Q9Y4E5)
39. LOXL2 (Lysyl oxidase homolog 2, UniProt Q9Y4K0)

Evidence: machine learning method evidence used in automatic assertion (ECO:0008004)